# Degradation of flavonoids - Halorussus vallis
KEGG pathway haxy00946
Organism: Halorussus vallis (Prokaryotes > Archaea > Methanobacteriota > Halorussus)
Projected from a reference pathway through KEGG orthologs, so not all of it need apply to this organism.
Class: Metabolism > Biosynthesis of other secondary metabolites

## Reactions
Daidzin => Daidzein. Daidzin + H2O <=> Daidzein + beta-D-Glucose (R13051, EC 3.2.1.21). Catalysed by beta-glucosidase: NGM07_22865.
Genistin => Genistein. Genistin + H2O <=> Genistein + beta-D-Glucose (R13052, EC 3.2.1.21). Catalysed by beta-glucosidase: NGM07_22865.
Isoquercitrin => Quercetin. Isoquercitrin + H2O <=> Quercetin + beta-D-Glucose (R13065, EC 3.2.1.21). Catalysed by beta-glucosidase: NGM07_22865.
Naringenin 7-O-beta-D-glucoside => Naringenin. Naringenin 7-O-beta-D-glucoside + H2O <=> Naringenin + beta-D-Glucose (R13081, EC 3.2.1.21). Catalysed by beta-glucosidase: NGM07_22865.
